Galactose metabolism in Loktanella rosea DSM 29591
Subsystem of EMBL GEMs Loktanella rosea DSM 29591, a genome-scale metabolic model of Loktanella rosea DSM 29591. It holds 3 reactions and 1 gene.
The model file names no subsystems; reactions are grouped by the subsystem or pathway that their identifiers have in BiGG, VMH, KEGG or MetaCyc, so a group may be only a fragment of its pathway.

1. Raffinose galactohydrolase, EC 3.2.1.22
   H2O + Raffinose → D-Galactose + Sucrose  (cytosol)
   Genes: WP_076659299.1

2. Beta-glucuronidase (tryptophanyl)
   H2O + Tryptophanyl-beta-D-glucuronide → D-Glucuronate + H+ + L-Tryptophan  (cytosol)

3. Glucuronosyltransferase (tryptophanyl)
   L-Tryptophan + UDP-D-glucuronate ⇌ UDP + Tryptophanyl-beta-D-glucuronide  (cytosol)